A KEGG organism pathway
Organism: Strigops habroptila (Kakapo) (Eukaryotes > Animals > Birds > Psittaciformes)
The steps and any description are KEGG's general ones. This genome's genes are matched to them by orthology.

[Reactions]
* UDP-alpha-D-galactose + Procollagen 5-hydroxy-L-lysine <=> UDP + 5-(D-Galactosyloxy)-L-lysine-procollagen (R03380, EC 2.4.1.50). Catalysed by collagen beta-1,O-galactosyltransferase: COLGALT1 (115603391), 115612307, 115612309.
* UDP-N-acetyl-D-galactosamine + [Protein]-L-serine <=> UDP + Tn antigen (R05907, EC 2.4.1.41). Catalysed by polypeptide N-acetylgalactosaminyltransferase: GALNT17 (115601952), GALNT4 (115604866), GALNT11 (115604930), GALNT8 (115604937), GALNT16 (115607183), GALNT18 (115607524), GALNT13 (115608864), GALNT15 (115608889), GALNT5 (115608973), GALNT3 (115609100), GALNT1 (115610665), GALNT7 (115611036), GALNTL6 (115611039), GALNT14 (115613494), GALNT2 (115613815), GALNT9 (115614580), GALNT10 (115615931), GALNT12 (115616377), GALNT6 (115618746).
* UDP-D-galactose + Tn antigen <=> UDP + Thomsen-Friedenreich antigen (R05908, EC 2.4.1.122). Catalysed by glycoprotein-N-acetylgalactosamine 3-beta-galactosyltransferase: C1GALT1 (115612699), 115618767; C1GALT1-specific chaperone 1: C1GALT1C1 (115613165).
* Dolichyl phosphate D-mannose + [Protein]-L-serine <=> Dolichyl phosphate + G13027 (R07620, EC 2.4.1.109). Catalysed by dolichyl-phosphate-mannose-protein mannosyltransferase: POMT2 (115606150), POMT1 (115616997).
* UDP-D-xylose + G13051 <=> UDP + G03532 (R09290, EC 2.4.2.42). Catalysed by UDP-D-xylose:beta-D-glucoside alpha-1,3-D-xylosyltransferase: GXYLT1 (115604976), GXYLT2 (115614053).
* GDP-L-fucose + [Protein]-L-serine <=> GDP + G13052 (R09295, EC 2.4.1.221). Catalysed by peptide-O-fucosyltransferase: POFUT2 (115608207), POFUT1 (115615203).
* UDP-N-acetyl-D-glucosamine + G13052 <=> UDP + G13053 (R09296, EC 2.4.1.222). Catalysed by fringe: MFNG (115605671), LFNG (115607142), RFNG (115616603).
* CMP-N-acetylneuraminate + G13054 <=> CMP + G05914 (R09297, EC 2.4.3.6). Catalysed by N-acetyllactosaminide alpha-2,3-sialyltransferase (sialyltransferase 6): ST3GAL3 (115611888).
* CMP-N-acetylneuraminate + G13054 <=> CMP + G10982 (R09298, EC 2.4.3.1). Catalysed by beta-galactoside alpha-2,6-sialyltransferase (sialyltransferase 1): ST6GAL1 (115611637); beta-galactoside alpha-2,6-sialyltransferase (sialyltransferase 2): ST6GAL2 (115604040).
* UDP-D-galactose + G13053 <=> UDP + G13054 (R09299, EC 2.4.1.-). Catalysed by beta-1,4-galactosyltransferase 1: B4GALT1 (115600665); beta-1,4-galactosyltransferase 2: B4GALT2 (115611895); beta-1,4-galactosyltransferase 3: 115601473, B4GALT3 (115602652).
* UDP-N-acetyl-D-glucosamine + [Protein]-L-serine <=> UDP + G12573 (R09304, EC 2.4.1.255). Catalysed by protein O-GlcNAc transferase: OGT (115603073); EGF domain-specific O-GlcNAc transferase: EOGT (115614820).
* UDP-D-glucose + [Protein]-L-serine <=> UDP + G13051 (R09315, EC 2.4.1.376). Catalysed by EGF-domain serine glucosyl/xylosyltransferase: POGLUT1 (115601512).
* UDP-D-glucose + G13052 <=> UDP + G10981 (R09316, EC 2.4.1.-). Catalysed by UDP-glucose:O-linked fucose beta-1,3-glucosyltransferase: B3GLCT (115604116).
* UDP-D-xylose + G03532 <=> UDP + G10913 (R12637, EC 2.4.2.62). Catalysed by xylosyl alpha-1,3-xylosyltransferase: XXYLT1 (115611820).

[Other genes on the map]
* POFUT3 (115619917): alpha-(1,3)-fucosyltransferase 10 [K09669; EC 2.4.1.221]
* POFUT4 (115608038): peptide-O-fucosyltransferase [K11257; EC 2.4.1.221]

This pathway is Other types of O-glycan biosynthesis - Strigops habroptila (Kakapo).
KEGG pathway shab00514
Class: Metabolism > Glycan biosynthesis and metabolism
